Organism: Gopherus evgoodei. Proteins placed by automatic annotation (unreviewed entries).

Sub-pathway: UDP-alpha-D-glucuronate from UDP-alpha-D-glucose
Step 1 of 1: UDP-glucose 6-dehydrogenase (EC 1.1.1.22). Genes: UGDH (A0A8C4VSK2)
  UDP-alpha-D-glucose + 2 NAD(+) + H2O = UDP-alpha-D-glucuronate + 2 NADH + 3 H(+) [RHEA:23596]

Pathway: UDP-alpha-D-glucuronate biosynthesis (nucleotide-sugar biosynthesis) in Gopherus evgoodei.
